Path2Models BMID000000140616: Taurine and hypotaurine metabolism
Organism: Sulfobacillus acidophilus (strain ATCC 700253 / DSM 10332 / NAL)
5 reactions and 10 genes.
The model assigns no subsystems; reactions are grouped by the KEGG pathway of their KEGG reaction, so a group may be only a fragment of its pathway. Arrows are two-way because the pipeline did not curate directions.

1. L-Alanine:NAD+ oxidoreductase (deaminating) (MNXR621_i), EC 1.4.1.1
   H2O + L-alanine zwitterion + NAD(+) ⇌ H(+) + NADH(2-) + NH4(+) + pyruvate  (intracellular)
   Genes: Sulac_1792 or Sulac_0192 or MetaCyc_GHYT_1061_MONOMER or MetaCyc_GHYT_1840_MONOMER
   KEGG R00396

2. L-glutamate:NAD+ oxidoreductase (deaminating) (MNXR32818_i), EC 1.4.1.2, 1.4.1.3, 1.4.1.4
   H2O + NAD(+) + L-glutamate ⇌ H(+) + NADH(2-) + NH4(+) + 2-oxoglutarate  (intracellular)
   Genes: Sulac_1410 or Sulac_0864 or Sulac_1483 or Sulac_2334
   KEGG R00243

3. (5-L-glutamyl)-peptide:taurine 5-glutamyltransferase (MNXR59275_i), EC 2.3.2.2
   taurine + (5-L-Glutamyl)-peptide ⇌ a peptide + 5-Glutamyl-taurine  (intracellular)
   Genes: Sulac_3485
   KEGG R01687

4. ATP:acetate phosphotransferase (MNXR390_i), EC 2.7.2.1, 2.7.2.15
   acetyl phosphate(2-) + ADP ⇌ acetate + ATP  (intracellular)
   Genes: MetaCyc_GHYT_2606_MONOMER
   KEGG R00315

5. acetyl-CoA:phosphate acetyltransferase (MNXR4502_i), EC 2.3.1.8
   CoA + acetyl phosphate(2-) ⇌ acetyl-CoA(4-) + phosphate  (intracellular)
   KEGG R00230